Organism: Legionella hackeliae. Proteins placed by automatic annotation (unreviewed entries).

Sub-pathway: dUMP from dCTP (dUTP route)
Step 1 of 2: dCTP deaminase (EC 3.5.4.13). Genes: dcd (LHA_3122, A0A0A8UTU8)
  dCTP + H2O + H(+) = dUTP + NH4(+) [RHEA:22680]
Step 2 of 2: dUTP diphosphatase (EC 3.6.1.23). Genes: dut (LHA_0492, A0A0A8UR96)
  dUTP + H2O = dUMP + diphosphate + H(+) [RHEA:10248]

Pathway: dUMP biosynthesis (pyrimidine metabolism) in Legionella hackeliae.
